# Peroxisome - Pyricularia grisea
KEGG pathway pgri04146
Organism: Pyricularia grisea (Eukaryotes > Fungi > Ascomycetes > Sordariomycetes)
Projected from a reference pathway through KEGG orthologs, so not all of it need apply to this organism.
Class: Cellular Processes > Transport and catabolism

[Interactions and regulation (reference wiring, genes placed by orthology)]
PgNI_06268 [PEX1] is linked to PgNI_08814 [PEX6] (relation type not given).
PgNI_04028 [PEX7] is linked to PgNI_05004 [PEX5] (relation type not given).
PgNI_05004 [PEX5] is linked to PgNI_08215 [PEX14] (relation type not given).
PgNI_11722 [PEX13] is linked to PgNI_08215 [PEX14] (relation type not given).

[Genes]
PgNI_10983: hypothetical protein [K13335]
PgNI_00830: uncharacterized protein [K13336]
PgNI_08303: uncharacterized protein [K13337]
PgNI_06268: hypothetical protein [K13338; EC 3.6.4.-]
PgNI_08814: uncharacterized protein [K13339; EC 3.6.4.-]
PgNI_04028: uncharacterized protein [K13341]
PgNI_05004: uncharacterized protein [K13342]
PgNI_08215: uncharacterized protein [K13343]
PgNI_11722: uncharacterized protein [K13344]
PgNI_03721: uncharacterized protein [K13345]
PgNI_11709: uncharacterized protein [K13346; EC 2.3.2.27]
PgNI_08662: uncharacterized protein [K06664; EC 2.3.2.27, 2.3.2.36]
PgNI_08609: uncharacterized protein [K13348]
PgNI_05000: uncharacterized protein [K13350]
PgNI_04505: uncharacterized protein [K13352]
PgNI_09802: uncharacterized protein [K13354]
PgNI_01562: uncharacterized protein [K01796; EC 5.1.99.4]
PgNI_05958: hypothetical protein [K00477; EC 1.14.11.18]
PgNI_05551: hypothetical protein [K08764; EC 2.3.1.176]
PgNI_11126: hypothetical protein [K07513; EC 2.3.1.16]
PgNI_11964: uncharacterized protein [K07513; EC 2.3.1.16]
PgNI_01558: uncharacterized protein [K07513; EC 2.3.1.16]
PgNI_09625: uncharacterized protein [K13237; EC 1.3.1.124]
PgNI_07739: uncharacterized protein [K12663; EC 5.3.3.21]
PgNI_05770: hypothetical protein [K15628; EC 7.6.2.4]
PgNI_07612: uncharacterized protein [K01897; EC 6.2.1.3]
PgNI_01358: uncharacterized protein [K01897; EC 6.2.1.3]
PgNI_03950: uncharacterized protein [K01897; EC 6.2.1.3]
PgNI_08983: uncharacterized protein [K13239; EC 5.3.3.8]
PgNI_04744: uncharacterized protein [K03426; EC 3.6.1.22]
PgNI_06064: hypothetical protein [K00624; EC 2.3.1.7]
PgNI_03771: uncharacterized protein [K00624; EC 2.3.1.7]
PgNI_10591: hypothetical protein [K13356; EC 1.2.1.84]
PgNI_06030: hypothetical protein [K00869; EC 2.7.1.36]
PgNI_05685: hypothetical protein [K00830; EC 2.6.1.44, 2.6.1.45, 2.6.1.51]
PgNI_03563: uncharacterized protein [K00273; EC 1.4.3.3]
PgNI_07696: uncharacterized protein [K00031; EC 1.1.1.42]
PgNI_04527: uncharacterized protein [K00306; EC 1.5.3.1, 1.5.3.7]
PgNI_06128: hypothetical protein [K01640; EC 4.1.3.4]
PgNI_00847: uncharacterized protein [K03781; EC 1.11.1.6]
PgNI_12131: uncharacterized protein [K03781; EC 1.11.1.6]
PgNI_08418: uncharacterized protein [K11187; EC 1.11.1.24]
PgNI_10799: hypothetical protein [K04565; EC 1.15.1.1]
PgNI_08858: uncharacterized protein [K04564; EC 1.15.1.1]
PgNI_11786: uncharacterized protein [K04564; EC 1.15.1.1]
PgNI_02138: uncharacterized protein [K04564; EC 1.15.1.1]
PgNI_00811: uncharacterized protein [K00106; EC 1.17.1.4, 1.17.3.2]
